Organism: Brassica oleracea
Source: PlantRegMap (part 1 of 2)
Method: promoter motif matches that lie in conserved elements or pass the FunTFBS conservation filter

Targets with a functional binding site (FunTFBS) (661):
LOC106322644, LOC106298525, LOC106325011, LOC106310983, LOC106337272, LOC106309307, LOC106297686, LOC106319923, LOC106295172, LOC106309972, TRNAL-CAG, LOC106340539, LOC106319216, LOC106318189, LOC106336380, LOC106341180, LOC106333870, LOC106342319, LOC106297099, LOC106330191, LOC106333730, LOC106332241, LOC106333421, LOC106298774, LOC106323075,
LOC106294213, LOC106318721, LOC106310705, LOC106307505, LOC106343670, LOC106328460, LOC106305424, LOC106327341, LOC106332513, LOC106292647, LOC106319210, LOC106312911, LOC106315128, LOC106342463, LOC106296761, LOC106342510, LOC106308348, LOC106326509, LOC106320082, LOC106339026, LOC106318754, LOC106315857, LOC106312809, LOC106338768, LOC106313344,
LOC106324752, LOC106344026, LOC106303284, LOC106292496, LOC106294326, LOC106309439, LOC106303705, LOC106318998, LOC106304266, LOC106331729, LOC106296095, LOC106311288, LOC106311472, LOC106303577, LOC106338964, LOC106331569, LOC106315821, LOC106306951, LOC106296229, LOC106344006, LOC106331667, LOC106294479, LOC106301046, LOC106315613, LOC106302855,
LOC106313114, LOC106331370, LOC106301624, LOC106319575, LOC106328741, LOC106338767, LOC106324278, LOC106317926, LOC106329501, LOC106294441, LOC106302719, LOC106298695, LOC106315398, LOC106320620, LOC106294637, LOC106342745, LOC106314990, LOC106318592, LOC106319022, LOC106320870, LOC106316272, trnC, LOC106305257, LOC106305898, LOC106330543,
LOC106292822, LOC106323569, LOC106314599, LOC106310091, LOC106328693, LOC106296552, LOC106310840, LOC106339712, LOC106313187, LOC106307790, LOC106325680, LOC106319781, LOC106333177, LOC106297310, LOC106318681, TRNAN-GUU, LOC106294774, LOC106319515, LOC106335644, LOC106335007, LOC106320497, LOC106298408, LOC106319608, LOC106343666, LOC106334519,
LOC106319036, LOC106296318, LOC106341543, LOC106336004, LOC106298552, LOC106323413, LOC106324581, LOC106293122, LOC106317288, LOC106303385, LOC106344980, LOC106332469, LOC106302098, LOC106293648, LOC106294297, LOC106336791, LOC106307751, LOC106316208, LOC106300223, LOC106329831, LOC106318550, LOC106341131, LOC106335304, LOC106319554, LOC106340150,
LOC106311188, LOC106334803, LOC106336506, LOC106317343, LOC106300036, LOC106303261, LOC106343087, LOC106304301, LOC106329615, LOC106322442, LOC106340959, LOC106315773, LOC106311883, LOC106333062, LOC106318118, LOC106306125, LOC106327459, LOC106331621, LOC106337822, LOC106336234, LOC106337901, LOC106342043, LOC106307865, LOC106331737, LOC106309825,
LOC106342814, LOC106327382, LOC106306789, LOC106308123, LOC106307468, LOC106311840, LOC106341144, LOC106343904, LOC106307554, LOC106318191, LOC106323777, LOC106315213, LOC106330737, LOC106292754, LOC106315768, LOC106308143, LOC106319071, LOC106331152, LOC106311933, LOC106319212, LOC106325253, LOC106327025, LOC106315727, LOC106308708, LOC106336913,
LOC106312301, LOC106294440, LOC106296562, LOC106315345, LOC106333337, LOC106309713, LOC106321118, LOC106309814, LOC106334962, LOC106327368, LOC106335248, LOC106327950, LOC106306705, LOC106292339, LOC106342236, LOC106304077, LOC106334452, LOC106292460, LOC106301281, LOC106298286, LOC106330856, LOC106310994, LOC106316205, LOC106300912, LOC106312727,
LOC106342720, LOC106306997, LOC106317394, LOC106293653, LOC106341814, LOC106338190, LOC106304909, LOC106312264, LOC106300239, LOC106304861, LOC106335608, LOC106326743, LOC106317237, LOC106343849, LOC106332056, LOC106331083, LOC106339484, LOC106343463, LOC106318714, LOC106340431, LOC106307690, LOC106298211, LOC106293846, LOC106295391, LOC106343248,
LOC106329483, LOC106339737, LOC106292867, LOC106297911, LOC106294789, LOC106329325, LOC106309618, LOC106341691, LOC106322694, TRNAV-CAC, LOC106309244, LOC106340658, LOC106323795, LOC106317742, LOC106303906, LOC106293368, LOC106306371, LOC106298459, LOC106331508, LOC106300863, LOC106293624, LOC106324287, LOC106320527, LOC106343770, LOC106302227,
LOC106305958, LOC106312959, LOC106295857, LOC106337111, LOC106316564, LOC106311926, LOC106314043, LOC106292978, LOC106342604, LOC106307298, LOC106302672, LOC106330307, LOC106333735, LOC106307571, LOC106315921, LOC106318300, LOC106315878, LOC106319882, LOC106302278, LOC106317671, LOC106327952, LOC106306673, LOC106343686, LOC106300023, LOC106317834,
LOC106293031, LOC106314889, LOC106327504, LOC106328250, LOC106326565, LOC106319523, LOC106302011, LOC106327820, LOC106311769, LOC106310145, LOC106320422, LOC106303728, LOC106326961, LOC106334276, LOC106327684, LOC106340177, LOC106311842, LOC106316929, LOC106319238, LOC106304943, LOC106327335, LOC106304633, LOC106323047, LOC106317213, LOC106328097,
LOC106303288, LOC106341898, LOC106328432, LOC106327465, LOC106313597, LOC106331813, LOC106330680, LOC106311806, LOC106343817, LOC106299790, LOC106338121, LOC106331636, LOC106328758, LOC106317818, LOC106294401, LOC106340093, LOC106293780, LOC106318422, LOC106336998, LOC106301433, LOC106329787, LOC106292369, LOC106312289, LOC106331709, LOC106311481,
LOC106318758, LOC106343464, LOC106328755, LOC106319619, LOC106311855, LOC106305733, LOC106344867, LOC106301501, LOC106315585, LOC106299011, LOC106335164, LOC106326908, LOC106336877, LOC106300386, TRNAS-CGA, LOC106336410, LOC106311062, LOC106296324, LOC106334536, LOC106326714, LOC106326668, LOC106327063, LOC106309659, LOC106326815, LOC106313975,
LOC106310024, LOC106300761, LOC106298053, LOC106303862, LOC106294169, LOC106332608, LOC106296435, LOC106326943, LOC106296831, LOC106318319, LOC106343601, LOC106326976, LOC106341606, LOC106295875, LOC106303148, LOC106304190, LOC106330827, LOC106314217, LOC106309496, LOC106337820, LOC106337375, LOC106345011, LOC106301085, LOC106305735, LOC106307714,
LOC106318962, LOC106309015, LOC106317063, LOC106315229, LOC106307635, LOC106337324, LOC106302118, LOC106334529, LOC106340433, LOC106318025, LOC106307880, LOC106300319, LOC106311250, LOC106327512, LOC106292433, LOC106310133, LOC106324745, LOC106334989, LOC106311809, LOC106297346, LOC106302748, LOC106310649, LOC106331487, LOC106307686, LOC106321020,
LOC106295025, LOC106326716, LOC106324561, LOC106332091, LOC106293396, LOC106303826, LOC106331675, LOC106320619, LOC106317731, LOC106308325, LOC106318279, LOC106326338, LOC106302914, LOC106340207, LOC106317499, LOC106304517, LOC106293522, LOC106319730, LOC106301639, LOC106301656, LOC106324740, LOC106292376, LOC106308988, LOC106317246, LOC106292898,
LOC106307218, LOC106327636, LOC106334460, LOC106308728, LOC106320982, LOC106332820, LOC106326873, LOC106334198, LOC106338746, LOC106312256, LOC106295558, LOC106343485, LOC106327169, LOC106324646, LOC106308041, LOC106342091, LOC106315803, LOC106319848, LOC106324923, LOC106309899, LOC106303677, LOC106335190, LOC106312460, LOC106342815, LOC106329690,
LOC106332980, LOC106331108, LOC106293104, LOC106312037, LOC106331917, LOC106342019, orf311, LOC106292499, LOC106333261, LOC106311702, LOC106337353, LOC106320910, LOC106342412, LOC106300063, LOC106300338, LOC106340464, LOC106302226, LOC106327186, LOC106337790, LOC106326442, LOC106318549, LOC106339284, LOC106330440, LOC106298674, LOC106312105,
LOC106324523, LOC106317183, LOC106303556, LOC106301568, LOC106320560, LOC106295464, LOC106298194, LOC106307491, LOC106334949, LOC106316398, LOC106344791, LOC106329755, LOC106326283, LOC106332433, LOC106323629, LOC106331149, LOC106342407, LOC106329285, LOC106297716, LOC106312465, LOC106336501, LOC106333609, LOC106293015, LOC106341247, LOC106338396,
LOC106334935, LOC106301840, LOC106332149, LOC106326972, LOC106294543, LOC106321863, LOC106322473, LOC106300241, LOC106323727, LOC106305081, LOC106295912, LOC106343259, LOC106299136, LOC106339729, LOC106317067, LOC106297012, LOC106295374, LOC106307463, TRNAQ-UUG, LOC106343976, LOC106313809, LOC106312300, LOC106320189, LOC106312622, LOC106319030,
LOC106343553, LOC106331715, LOC106316429, LOC106301961, LOC106324742, LOC106323818, LOC106301389, LOC106328811, LOC106328945, LOC106315977, LOC106316683, LOC106319599, LOC106317210, TRNAA-AGC, LOC106303323, LOC106319466, LOC106318314, LOC106309802, LOC106338122, LOC106307096, LOC106344850, LOC106313350, LOC106317543, LOC106316350, LOC106301572,
LOC106312210, LOC106308110, LOC106331904, LOC106292965, TRNAM-CAU, LOC106307913, LOC106294966, LOC106297892, LOC106292968, LOC106337354, LOC106319598, LOC106323583, LOC106317925, LOC106336220, TRNAY-GUA, TRNAD-GUC, LOC106329991, LOC106343617, LOC106314602, LOC106326975, LOC106311356, LOC106343285, LOC106296246, LOC106315136, LOC106301344,
LOC106321545, LOC106306054, LOC106295632, LOC106314890, LOC106307740, LOC106309311, LOC106342892, LOC106296489, LOC106341541, LOC106307759, LOC106334898, LOC106331985, LOC106308247, LOC106324773, LOC106297356, LOC106298942, LOC106322712, LOC106298783, LOC106319647, LOC106339394, LOC106304408, LOC106332409, LOC106336232, LOC106310281, LOC106294758,
LOC106334189, LOC106298639, LOC106325138, LOC106317655, LOC106296132, LOC106312927, LOC106341197, LOC106341343, LOC106308619, LOC106335067, LOC106300326, LOC106324880, LOC106333809, LOC106309214, LOC106328050, LOC106305535, LOC106335351, LOC106328421, LOC106305866, LOC106293966, LOC106325851, LOC106300609, LOC106315242, LOC106330298, LOC106314835,
LOC106325836, LOC106319527, LOC106343656, LOC106308417, LOC106343458, LOC106300185, LOC106333282, LOC106345052, LOC106325329, LOC106324723, LOC106343769

Targets with a motif in a conserved element (1900):
ccmB, LOC106292167, LOC106292181, LOC106292196, LOC106292258, LOC106292341, LOC106292347, LOC106292450, LOC106292473, LOC106292478, LOC106292492, LOC106292507, LOC106292510, LOC106292528, LOC106292543, LOC106292564, LOC106292591, LOC106292593, LOC106292596, LOC106292648, LOC106292673, LOC106292675, LOC106292723, LOC106292781, LOC106292791,
LOC106292795, LOC106292805, LOC106292807, LOC106292809, LOC106292819, LOC106292856, LOC106292881, LOC106292885, LOC106292889, LOC106292944, LOC106292964, LOC106293006, LOC106293057, LOC106293072, LOC106293076, LOC106293105, LOC106293184, LOC106293208, LOC106293218, LOC106293256, LOC106293390, LOC106293409, LOC106293411, LOC106293461, LOC106293485,
LOC106293488, LOC106293528, LOC106293590, LOC106293628, LOC106293686, LOC106293704, LOC106293733, LOC106293736, LOC106293793, LOC106293810, LOC106293833, LOC106293858, LOC106293864, LOC106293872, LOC106293891, LOC106293902, LOC106293924, LOC106293938, LOC106293941, LOC106294079, LOC106294098, LOC106294180, LOC106294272, LOC106294304, LOC106294317,
LOC106294322, LOC106294331, LOC106294334, LOC106294352, LOC106294407, LOC106294408, LOC106294428, LOC106294473, LOC106294520, LOC106294558, LOC106294566, LOC106294587, LOC106294592, LOC106294617, LOC106294640, LOC106294657, LOC106294662, LOC106294664, LOC106294679, LOC106294698, LOC106294702, LOC106294753, LOC106294755, LOC106294765, LOC106294768,
LOC106294807, LOC106294870, LOC106294926, LOC106294927, LOC106294928, LOC106294958, LOC106294959, LOC106294972, LOC106294980, LOC106295029, LOC106295056, LOC106295072, LOC106295081, LOC106295123, LOC106295138, LOC106295160, LOC106295181, LOC106295187, LOC106295195, LOC106295197, LOC106295224, LOC106295234, LOC106295240, LOC106295262, LOC106295283,
LOC106295356, LOC106295357, LOC106295405, LOC106295441, LOC106295470, LOC106295485, LOC106295493, LOC106295513, LOC106295520, LOC106295598, LOC106295671, LOC106295709, LOC106295725, LOC106295758, LOC106295760, LOC106295763, LOC106295791, LOC106295826, LOC106295849, LOC106295870, LOC106295880, LOC106295905, LOC106295923, LOC106295971, LOC106295972,
LOC106296070, LOC106296102, LOC106296167, LOC106296170, LOC106296177, LOC106296206, LOC106296214, LOC106296216, LOC106296232, LOC106296268, LOC106296315, LOC106296344, LOC106296355, LOC106296357, LOC106296368, LOC106296412, LOC106296434, LOC106296463, LOC106296492, LOC106296508, LOC106296518, LOC106296528, LOC106296534, LOC106296538, LOC106296556,
LOC106296559, LOC106296580, LOC106296631, LOC106296634, LOC106296662, LOC106296688, LOC106296691, LOC106296722, LOC106296752, LOC106296775, LOC106296777, LOC106296794, LOC106296814, LOC106296843, LOC106296850, LOC106296856, LOC106296869, LOC106296881, LOC106296895, LOC106296902, LOC106296934, LOC106296972, LOC106296981, LOC106297003, LOC106297010,
LOC106297013, LOC106297036, LOC106297083, LOC106297085, LOC106297333, LOC106297474, LOC106297545, LOC106297702, LOC106297712, LOC106297717, LOC106297766, LOC106297767, LOC106297785, LOC106297867, LOC106297902, LOC106297903, LOC106297908, LOC106298099, LOC106298151, LOC106298178, LOC106298197, LOC106298204, LOC106298237, LOC106298274, LOC106298298,
LOC106298356, LOC106298372, LOC106298378, LOC106298380, LOC106298401, LOC106298407, LOC106298450, LOC106298469, LOC106298477, LOC106298505, LOC106298537, LOC106298553, LOC106298566, LOC106298573, LOC106298587, LOC106298644, LOC106298645, LOC106298665, LOC106298690, LOC106298718, LOC106298730, LOC106298753, LOC106298855, LOC106298875, LOC106298877,
LOC106298955, LOC106298967, LOC106299040, LOC106299042, LOC106299046, LOC106299067, LOC106299134, LOC106299156, LOC106299164, LOC106299175, LOC106299217, LOC106299267, LOC106299306, LOC106299329, LOC106299506, LOC106299523, LOC106299530, LOC106299550, LOC106299643, LOC106299712, LOC106299758, LOC106299769, LOC106299777, LOC106299784, LOC106299811,
LOC106299821, LOC106299822, LOC106299848, LOC106299884, LOC106299887, LOC106299905, LOC106299916, LOC106299917, LOC106299952, LOC106299971, LOC106300034, LOC106300037, LOC106300080, LOC106300096, LOC106300111, LOC106300121, LOC106300145, LOC106300150, LOC106300164, LOC106300216, LOC106300217, LOC106300228, LOC106300230, LOC106300248, LOC106300257,
LOC106300277, LOC106300302, LOC106300303, LOC106300320, LOC106300372, LOC106300384, LOC106300417, LOC106300453, LOC106300455, LOC106300460, LOC106300494, LOC106300497, LOC106300506, LOC106300507, LOC106300540, LOC106300544, LOC106300580, LOC106300586, LOC106300589, LOC106300593, LOC106300724, LOC106300739, LOC106300740, LOC106300796, LOC106300797,
LOC106300800, LOC106300876, LOC106300899, LOC106300904, LOC106300948, LOC106300953, LOC106301056, LOC106301067, LOC106301114, LOC106301144, LOC106301149, LOC106301161, LOC106301166, LOC106301230, LOC106301236, LOC106301239, LOC106301241, LOC106301334, LOC106301342, LOC106301349, LOC106301374, LOC106301418, LOC106301425, LOC106301435, LOC106301457,
LOC106301458, LOC106301467, LOC106301514, LOC106301518, LOC106301528, LOC106301565, LOC106301602, LOC106301613, LOC106301619, LOC106301620, LOC106301711, LOC106301767, LOC106301771, LOC106301790, LOC106301876, LOC106301914, LOC106301916, LOC106301921, LOC106301942, LOC106301971, LOC106301978, LOC106301990, LOC106302029, LOC106302055, LOC106302084,
LOC106302107, LOC106302110, LOC106302192, LOC106302239, LOC106302274, LOC106302393, LOC106302397, LOC106302412, LOC106302538, LOC106302606, LOC106302727, LOC106302871, LOC106302942, LOC106303007, LOC106303030, LOC106303037, LOC106303093, LOC106303130, LOC106303207, LOC106303210, LOC106303258, LOC106303268, LOC106303279, LOC106303302, LOC106303311,
LOC106303325, LOC106303375, LOC106303423, LOC106303456, LOC106303473, LOC106303506, LOC106303510, LOC106303565, LOC106303641, LOC106303680, LOC106303730, LOC106303732, LOC106303754, LOC106303772, LOC106303779, LOC106303783, LOC106303858, LOC106303863, LOC106303918, LOC106303921, LOC106303995, LOC106304017, LOC106304032, LOC106304035, LOC106304060,
LOC106304079, LOC106304114, LOC106304186, LOC106304220, LOC106304231, LOC106304271, LOC106304306, LOC106304510, LOC106304582, LOC106304595, LOC106304601, LOC106304641, LOC106304680, LOC106304708, LOC106304725, LOC106304839, LOC106304915, LOC106304924, LOC106304957, LOC106305006, LOC106305011, LOC106305068, LOC106305092, LOC106305113, LOC106305142,
LOC106305156, LOC106305161, LOC106305272, LOC106305299, LOC106305313, LOC106305349, LOC106305359, LOC106305397, LOC106305505, LOC106305575, LOC106305624, LOC106305626, LOC106305643, LOC106305651, LOC106305706, LOC106305724, LOC106305750, LOC106305762, LOC106305769, LOC106305779, LOC106305806, LOC106305813, LOC106305864, LOC106305874, LOC106305877,
LOC106305902, LOC106305912, LOC106305930, LOC106305971, LOC106305972, LOC106305977, LOC106305979, LOC106305989, LOC106306000, LOC106306013, LOC106306027, LOC106306039, LOC106306050, LOC106306064, LOC106306069, LOC106306091, LOC106306101, LOC106306114, LOC106306121, LOC106306149, LOC106306175, LOC106306208, LOC106306213, LOC106306214, LOC106306215,
LOC106306216, LOC106306217, LOC106306236, LOC106306321, LOC106306358, LOC106306364, LOC106306389, LOC106306455, LOC106306458, LOC106306469, LOC106306484, LOC106306510, LOC106306525, LOC106306585, LOC106306588, LOC106306590, LOC106306605, LOC106306626, LOC106306629, LOC106306661, LOC106306713, LOC106306728, LOC106306730, LOC106306759, LOC106306785,
LOC106306799, LOC106306808, LOC106306854, LOC106306867, LOC106306888, LOC106306900, LOC106306913, LOC106306955, LOC106307016, LOC106307039, LOC106307056, LOC106307143, LOC106307165, LOC106307166, LOC106307177, LOC106307191, LOC106307222, LOC106307256, LOC106307277, LOC106307302, LOC106307311, LOC106307312, LOC106307368, LOC106307391, LOC106307410,
LOC106307433, LOC106307440, LOC106307473, LOC106307490, LOC106307557, LOC106307578, LOC106307592, LOC106307612, LOC106307619, LOC106307643, LOC106307653, LOC106307665, LOC106307696, LOC106307721, LOC106307731, LOC106307735, LOC106307756, LOC106307871, LOC106307935, LOC106307948, LOC106307957, LOC106307995, LOC106308059, LOC106308077, LOC106308082,
LOC106308108, LOC106308122, LOC106308148, LOC106308320, LOC106308346, LOC106308420, LOC106308422, LOC106308424, LOC106308427, LOC106308436, LOC106308446, LOC106308513, LOC106308548, LOC106308629, LOC106308701, LOC106308742, LOC106308753, LOC106308771, LOC106308811, LOC106308818, LOC106308911, LOC106308962, LOC106309003, LOC106309071, LOC106309103,
LOC106309119, LOC106309120, LOC106309170, LOC106309179, LOC106309224, LOC106309237, LOC106309271, LOC106309273, LOC106309284, LOC106309344, LOC106309416, LOC106309448, LOC106309466, LOC106309476, LOC106309534, LOC106309544, LOC106309603, LOC106309616, LOC106309627, LOC106309632, LOC106309639, LOC106309667, LOC106309669, LOC106309671, LOC106309680

Regulon: LOC106325889 targets
Product: ethylene-responsive transcription factor ERF003-like
